Organism: Ophiophagus hannah. Proteins placed by automatic annotation (unreviewed entries).

Sub-pathway: S-adenosyl-L-methionine from L-methionine
Step 1 of 1: methionine adenosyltransferase (EC 2.5.1.6). Genes: Mat1a (L345_10224, V8NPL9), MAT2A (L345_07532, V8NYM0)
  L-methionine + ATP + H2O = S-adenosyl-L-methionine + phosphate + diphosphate [RHEA:21080]

Not placed at a step:
Other members. Genes: MAT2B (L345_06984, V8NZX6)

Pathway: S-adenosyl-L-methionine biosynthesis (amino-acid biosynthesis) in Ophiophagus hannah.
